Butanoate metabolism - Halorhabdus tiamatea
KEGG pathway hti00650
Organism: Halorhabdus tiamatea (Prokaryotes > Archaea > Methanobacteriota > Halorhabdus)
Genes are placed on KEGG's reference pathway by orthology. The organism may not use every step.
Class: Metabolism > Carbohydrate metabolism

## Ketone body biosynthesis, acetyl-CoA => acetoacetate/3-hydroxybutyrate/acetone (module M00088, partly present)
Step 1: Acetyl-CoA <=> Acetoacetyl-CoA. 2 Acetyl-CoA <=> CoA + Acetoacetyl-CoA (R00238, EC 2.3.1.9). Catalysed by acetyl-CoA C-acetyltransferase: HTIA_0344.
Step 2: Acetoacetyl-CoA + Acetyl-CoA => (S)-3-Hydroxy-3-methylglutaryl-CoA. (S)-3-Hydroxy-3-methylglutaryl-CoA + CoA <=> Acetyl-CoA + H2O + Acetoacetyl-CoA (R01978, EC 2.3.3.10). Catalysed by hydroxymethylglutaryl-CoA synthase: HTIA_2514.
Step 3: (S)-3-Hydroxy-3-methylglutaryl-CoA => Acetoacetate + Acetyl-CoA. Reaction R01360. No gene is listed for this step.
Step 4: Acetoacetate <=> (R)-3-Hydroxybutanoate. (R)-3-Hydroxybutanoate + NAD+ <=> Acetoacetate + NADH + H+ (R01361, EC 1.1.1.30). Catalysed by 3-hydroxybutyrate dehydrogenase: HTIA_0134.
Step 5: From the product of step 3: Acetoacetate => Acetone. Reaction R01366. No gene is listed for this step.

## Further reactions
Succinate <=> Fumarate. Quinone + Succinate <=> Hydroquinone + Fumarate (R02164, EC 1.3.5.1). Catalysed by succinate dehydrogenase flavoprotein subunit: HTIA_2738; succinate dehydrogenase iron-sulfur subunit: HTIA_2739; succinate dehydrogenase cytochrome b subunit: HTIA_2741; succinate dehydrogenase membrane anchor subunit: HTIA_2740.
Pyruvate => (S)-2-Acetolactate. (S)-2-Acetolactate + CO2 <=> 2 Pyruvate (R00226, EC 2.2.1.6). Catalysed by acetolactate synthase I/II/III large subunit: HTIA_0385; acetolactate synthase I/III small subunit: HTIA_0386.
Pyruvate => Acetyl-CoA. 2 Reduced ferredoxin + Acetyl-CoA + CO2 + 2 H+ <=> 2 Oxidized ferredoxin + Pyruvate + CoA (R01196, EC 1.2.7.1, 1.2.7.11). Catalysed by pyruvate ferredoxin oxidoreductase alpha subunit: HTIA_2753, porA (HTIA_1557); pyruvate ferredoxin oxidoreductase beta subunit: porB (HTIA_1556), HTIA_2752; pyruvate ferredoxin oxidoreductase delta subunit: porD (HTIA_1558); pyruvate ferredoxin oxidoreductase gamma subunit: porC (HTIA_1559); 2-oxoglutarate/2-oxoacid ferredoxin oxidoreductase subunit alpha: HTIA_0756; 2-oxoglutarate/2-oxoacid ferredoxin oxidoreductase subunit beta: HTIA_0757.
(R)-3-Hydroxybutanoyl-CoA <=> Crotonoyl-CoA. (R)-3-Hydroxybutanoyl-CoA <=> Crotonoyl-CoA + H2O (R03027, EC 4.2.1.55). Catalysed by 3-hydroxybutyryl-CoA dehydratase: HTIA_2078.
(R)-3-Hydroxybutanoyl-CoA <=> Poly-beta-hydroxybutyrate. n (R)-3-Hydroxybutanoyl-CoA <=> Poly-beta-hydroxybutyrate + n CoA (R04254, EC 2.3.1.304). Catalysed by poly[(R)-3-hydroxyalkanoate] polymerase subunit PhaC: phaC (HTIA_2073); poly[(R)-3-hydroxyalkanoate] polymerase subunit PhaE: phaE (HTIA_2074).

## Compounds on the reference map, across all species
Pyruvate; Acetyl-CoA; L-Glutamate; 2-Oxoglutarate; Succinate; Succinyl-CoA; Fumarate; Methanol; Butanoyl-CoA; Acetoacetate; Acetone; Succinate semialdehyde; Butanoic acid; Acetoacetyl-CoA; 4-Aminobutanoate; (S)-3-Hydroxy-3-methylglutaryl-CoA; (R)-Malate; Diacetyl; (R)-Acetoin; Crotonoyl-CoA; 4-Hydroxybutanoic acid; (R)-3-Hydroxybutanoate; (S)-3-Hydroxybutanoyl-CoA; Maleic acid; Butanal; (S)-Acetoin; Propan-2-ol; Vinylacetyl-CoA; Glutaconyl-1-CoA; Butanoylphosphate; 2-Hydroxyglutarate; (R,R)-Butane-2,3-diol; (S,S)-Butane-2,3-diol; 2-Hydroxyglutaryl-CoA; (R)-3-Hydroxybutanoyl-CoA; (R)-3-((R)-3-Hydroxybutanoyloxy)butanoate; (S)-2-Acetolactate; 1-Butanol; Poly-beta-hydroxybutyrate; 3-Butynoate; 3-Butyn-1-al; 3-Butyn-1-ol; 4-Hydroxybutyryl-CoA; Methyl acetate; meso-2,3-Butanediol; Propane; Butane

## Related pathways
Glycolysis / Gluconeogenesis; Citrate cycle (TCA cycle); Alanine, aspartate and glutamate metabolism; Arginine and proline metabolism; Pyruvate metabolism; Vitamin B6 metabolism
